MapMan bin: Lipid metabolism > fatty acid biosynthesis > endoplasmic reticulum-localized fatty acid elongase (FAE) system > very long chain fatty acid elongation > catalytic protein (CER2)
Species: Carpinus fangiana
Database: MapMan bin assignment (PLAZA 5.0)
Identifier: 5.1.6.2.1
Parent bin: Lipid metabolism > fatty acid biosynthesis > endoplasmic reticulum-localized fatty acid elongase (FAE) system > very long chain fatty acid elongation

Genes assigned to this bin (2):
- Cfa013802
- Cfa014957
